Organism: Talaromyces amestolkiae. Proteins placed by automatic annotation (unreviewed entries).

Other members. Genes: BHQ10_007649 (A0A364L755)

Pathway: S-adenosylmethioninamine biosynthesis (amine and polyamine biosynthesis) in Talaromyces amestolkiae.
